LAMB1
Organism: Homo sapiens
Evidence: text mining, prediction, high-throughput screens or automatic expansion of pathway diagrams; not curated as such by hand
Identifier: P07942
Protein name: Laminin subunit beta-1

Text-mined or predicted regulation:
RARA (Retinoic acid receptor alpha) induces transcription of LAMB1 [ExTRI, GEREDB; PMID 2556699, 8645318]
RARB (Retinoic acid receptor beta) induces transcription of LAMB1 [ExTRI; PMID 1646397, 2556699]
HOXA1 (Homeobox protein Hox-A1) induces transcription of LAMB1 [GEREDB; PMID 10480883]
HR (Lysine-specific demethylase hairless) induces transcription of LAMB1 [ExTRI; PMID 8869109]
NR2F1 (COUP transcription factor 1) induces transcription of LAMB1 [GEREDB; PMID 18177425]
RARG (Retinoic acid receptor gamma) induces transcription of LAMB1 [ExTRI; PMID 2556699]
RORA (Nuclear receptor ROR-alpha) induces transcription of LAMB1 [ExTRI, GEREDB; PMID 8645318]
Transcription factors without a cited paper, each regulates transcription of LAMB1: CEBPA [PAZAR, ReMap, DoRothEA confidence B]; CEBPG, FOSL2, FOXM1, GATA6, HHEX, HNF1B, MBD3, MYBL2, MYCN, NR1H3, NR2F2, OTX2, POU5F1, PPARG, RXRA, SOX13, ZHX2, ZNF175, ZNF750 [ReMap, DoRothEA confidence D]; CTCF, EGR1, ESR1, FOXA1, GATA3, HNF4A, RUNX1, STAT1, TFAP2C [PAZAR, DoRothEA confidence D]; FOS, GATA2 [ENCODE-proximal, PAZAR, DoRothEA confidence D]; MAFF, MAFK [ENCODE-proximal]; PRDM14 [HOCOMOCO, PAZAR, DoRothEA confidence C]; TWIST1 [HOCOMOCO, ReMap, DoRothEA confidence C]